Organism: Streptococcus oralis subsp. dentisani. Proteins placed by automatic annotation (unreviewed entries).

Sub-pathway: FAD from FMN
Step 1 of 1: FAD synthase (EC 2.7.7.2); riboflavin kinase (EC 2.7.1.26). Genes: CYK16_03490 (A0A2I1UEB7)
  FMN + ATP + H(+) = FAD + diphosphate [RHEA:17237]
  riboflavin + ATP = FMN + ADP + H(+) [RHEA:14357]

Pathway: FAD biosynthesis (cofactor biosynthesis) in Streptococcus oralis subsp. dentisani.
